Organism: Micromonas pusilla CCMP1545. Proteins placed by automatic annotation (unreviewed entries).

Member. Genes: MICPUCDRAFT_35134 (C1N057)
  ATP + H2O = ADP + phosphate + H(+) [RHEA:13065]
Other members. Genes: MICPUCDRAFT_26499 (C1MR14), MICPUCDRAFT_33156 (C1MR29), MICPUCDRAFT_52036 (C1N349)

Pathway: polypeptide chain elongation (protein biosynthesis) in Micromonas pusilla CCMP1545.
